Acetylcholine regulates insulin secretion

Organism: Drosophila melanogaster
Source: Reactome R-DME-399997; GO: positive regulation of insulin secretion (GO:0032024)

Inferred computationally, by protein orthology, from the curated human pathway; names of forms and residue numbers follow that pathway's proteins.

Evidence (PubMed): 11588141, 12161432

Part of: Regulation of insulin secretion

Steps:

Step 1. Diacylgycerol activates Protein kinase C, alpha type
Reaction: Homologues of PRKCA [cytosol] + DAG [plasma membrane] → Protein Kinase C, alpha type: DAG [plasma membrane]
Enzyme or catalyst: Homologues of PRKCA [cytosol], diacylglycerol binding
Where:
  Homologues of PRKCA = any of PRKCA (Pkc53E), PRKCA (inaC)
  DAG = 1,2-diacyl-sn-glycerol
  Protein Kinase C, alpha type: DAG = complex of Homologues of PRKCA, DAG
Evidence (PubMed): 11588141, 11997388
Leads on, in another pathway, to: Activated PKC-alpha activate MMP3 (in EGFR Transactivation by Gastrin)

Members (2): Pkc53E, inaC